Organism: Digitaria exilis
Source: MapMan bin assignment (PLAZA 5.0)

Genes assigned to this bin (2):
- Dexi7A01G0004930
- Dexi7B01G0005800

MapMan bin: Protein translocation > chloroplast > thylakoid membrane Tat translocation system > component HCF106
Identifier: 23.1.6.3
Parent bin: Protein translocation > chloroplast > thylakoid membrane Tat translocation system
